Organism: Kribbella jejuensis. Proteins placed by automatic annotation (unreviewed entries).

Sub-pathway: D-xylulose 5-phosphate from L-arabinose (bacterial route)
Step 1 of 3: L-arabinose isomerase (EC 5.3.1.4). Genes: araA (FB475_0265, A0A542ELU0)
  beta-L-arabinopyranose = L-ribulose [RHEA:14821]
Step 2 of 3: ribulokinase (EC 2.7.1.16). Genes: araB (FB475_0267, A0A542ELG8)
  L-ribulose + ATP = L-ribulose 5-phosphate + ADP + H(+) [RHEA:22072]
  D-ribulose + ATP = D-ribulose 5-phosphate + ADP + H(+) [RHEA:17601]

Pathway: L-arabinose degradation via L-ribulose (carbohydrate degradation) in Kribbella jejuensis.
